Pathway: Viral life cycle - HIV-1 - Treponema pallidum subsp. pallidum Nichols
KEGG pathway tpa03250
Organism: Treponema pallidum subsp. pallidum Nichols (Prokaryotes > Bacteria > Spirochaetota > Treponema)
Genes are placed on KEGG's reference pathway by orthology. The organism may not use every step.
Class: Genetic Information Processing > Information processing in viruses

## Genes
TP_0947: peptidyl-prolyl cis-trans isomerase, cyclophilin-binding (cyp) [K03767; EC 5.2.1.8]
